Carbon fixation pathways in prokaryotes - Natrinema pellirubrum
KEGG pathway npe00720
Organism: Natrinema pellirubrum (Prokaryotes > Archaea > Methanobacteriota > Natrinema)
Derived from the reference map by orthology, which does not show that the pathway is active here.
Class: Metabolism > Energy metabolism

Carbon fixation is an important pathway for autotrophs living in various environments. Plants and cyanobacteria fix CO2 as organic compounds using solar energy mainly by the reductive pentose phosphate cycle (also called Calvin cycle, Calvin-Benson cycle, or Calvin-Benson-Bassham cycle). There are, at least, five additional carbon fixation pathways known to exist in autotrophic bacteria and archaea, which differ in reducing compounds, energy source, and oxygen sensitivity of enzymes. (i) The reductive citric acid cycle (Arnon-Buchanan cycle) is found in microaerophiles and anaerobes, such as green sulfur bacteria. In one complete turn of this cycle, four molecules of CO2 are fixed by the enzymes that are sensitive to oxygen, resulting in the production of one molecule of oxaloacetate, which is itself an intermediate of the cycle. (ii) The reductive acetyl-CoA pathway (Wood-Ljungdahl pathway) is found in strictly anaerobic bacteria and archaea (Proteobacteria, Planctomycetes, Spirochaetes, and Euryarchaeota), some of which are methane-forming. A bifunctional enzyme, carbon monoxide dehydrogenase/acetyl-CoA synthase, catalyzes the reactions from CO2 to CO and from CO2 to a methyl group, and then to generate acetyl-CoA. (iii) The 3-hydroxypropionate bicycle is found in some green non-sulphur bacteria of the family Chloroflexaceae. In one complete turn of this bicycle, three molecules of bicarbonate are converted into one molecule of pyruvate. In addition, this bicycle provides the secondary benefit of useful intermediates for biosynthesis: acetyl-CoA, glyoxylate, and succinyl-CoA. (iv) The hydroxypropionate-hydroxybutyrate cycle is found in aerobic Crenarchaeota, Acidianus, Metallosphaera, and Sulfolobales. Some of the intermediates and the carboxylation reactions are the same as in the 3-hydroxypropionate bicycle. One complete turn of this cycle generates two molecules of acetyl-CoA, one of which is reutilized in the the cycle and the other is removed for cell material biosynthesis. (v) The dicarboxylate-hydroxybutyrate cycle was named after its intermediates: succinate (a kind of dicarboxylate) and hydroxybutyrate. This cycle has been found only in Ignicoccus hospitals, a strictly anaerobic hyperthermophilic archaea. Recent genome study suggests that this cycle may exist in Desulfurococcales (to which Ignicoccus belongs) and Thermoproteales (a taxon close to the origin of archaea). The first half of the cycle, from acetyl-CoA to succinate-CoA, corresponds to the reductive citric acid cycle and the latter half of the cycle, from succinate-CoA to two molecules of acetyl-CoA, corresponds to the hydroxypropionate-hydroxybutyrate cycle.

## Reductive citrate cycle (Arnon-Buchanan cycle) (module M00173, partly present)
1. Acetyl-CoA => Pyruvate. 2 Reduced ferredoxin + Acetyl-CoA + CO2 + 2 H+ <=> 2 Oxidized ferredoxin + Pyruvate + CoA (R01196, EC 1.2.7.1, 1.2.7.11). Catalysed by pyruvate ferredoxin oxidoreductase alpha subunit: Natpe_2915; pyruvate ferredoxin oxidoreductase beta subunit: Natpe_2914; 2-oxoglutarate/2-oxoacid ferredoxin oxidoreductase subunit alpha: Natpe_2104; 2-oxoglutarate/2-oxoacid ferredoxin oxidoreductase subunit beta: Natpe_2103.
2. Pyruvate => Phosphoenolpyruvate. ATP + Pyruvate + H2O <=> AMP + Phosphoenolpyruvate + Orthophosphate (R00199, EC 2.7.9.2). Catalysed by pyruvate, water dikinase: Natpe_3085.
3. Phosphoenolpyruvate => Oxaloacetate. Orthophosphate + Oxaloacetate <=> H2O + Phosphoenolpyruvate + CO2 (R00345, EC 4.1.1.31). Catalysed by phosphoenolpyruvate carboxylase: Natpe_2033, Natpe_4364.
4. Oxaloacetate => (S)-Malate. (S)-Malate + NAD+ <=> Oxaloacetate + NADH + H+ (R00342, EC 1.1.1.37). Catalysed by malate dehydrogenase: Natpe_2128, Natpe_3827.
5. (S)-Malate <=> Fumarate. (S)-Malate <=> Fumarate + H2O (R01082, EC 4.2.1.2). Catalysed by fumarate hydratase, class II: Natpe_2311.
6. Fumarate <=> Succinate. Quinone + Succinate <=> Hydroquinone + Fumarate (R02164, EC 1.3.5.1). Catalysed by succinate dehydrogenase flavoprotein subunit: Natpe_2628, Natpe_2639; succinate dehydrogenase iron-sulfur subunit: Natpe_2638; succinate dehydrogenase cytochrome b subunit: Natpe_2636; succinate dehydrogenase membrane anchor subunit: Natpe_2637.
7. Succinate => Succinyl-CoA. ATP + Succinate + CoA <=> ADP + Orthophosphate + Succinyl-CoA (R00405, EC 6.2.1.5). Catalysed by succinyl-CoA synthetase alpha subunit: Natpe_1543; succinyl-CoA synthetase beta subunit: Natpe_1542.
8. Succinyl-CoA => 2-Oxoglutarate. 2 Reduced ferredoxin + Succinyl-CoA + CO2 + 2 H+ <=> 2 Oxidized ferredoxin + 2-Oxoglutarate + CoA (R01197, EC 1.2.7.11, 1.2.7.3). Catalysed by 2-oxoglutarate/2-oxoacid ferredoxin oxidoreductase subunit alpha: Natpe_2104; 2-oxoglutarate/2-oxoacid ferredoxin oxidoreductase subunit beta: Natpe_2103.
9. 2-Oxoglutarate => Isocitrate. Isocitrate + NADP+ <=> 2-Oxoglutarate + CO2 + NADPH + H+ (R00267, EC 1.1.1.42). Catalysed by isocitrate dehydrogenase: Natpe_3468, Natpe_4425.
10. Isocitrate => cis-Aconitate. Isocitrate <=> cis-Aconitate + H2O (R01900, EC 4.2.1.3). Catalysed by aconitate hydratase: Natpe_0517, Natpe_2493, Natpe_4415, Natpe_4427.
11. cis-Aconitate => Citrate. Citrate <=> cis-Aconitate + H2O (R01325, EC 4.2.1.3). Catalysed by aconitate hydratase: Natpe_0517, Natpe_2493, Natpe_4415, Natpe_4427.
12. Citrate => (3S)-Citryl-CoA. Reaction R01322. No gene is listed for this step.
13. (3S)-Citryl-CoA => Oxaloacetate + Acetyl-CoA. Reaction R00354. No gene is listed for this step.

## Dicarboxylate-hydroxybutyrate cycle (module M00374, partly present)
1. Acetyl-CoA => Pyruvate. Reaction R01196 (Natpe_2915, Natpe_2914, Natpe_2104, Natpe_2103), as in step 1 of module M00173.
2. Pyruvate => Phosphoenolpyruvate. Reaction R00199 (Natpe_3085), as in step 2 of module M00173.
3. Phosphoenolpyruvate => Oxaloacetate. Reaction R00345 (Natpe_2033, Natpe_4364), as in step 3 of module M00173.
4. Oxaloacetate => (S)-Malate. Reaction R00342 (Natpe_2128, Natpe_3827), as in step 4 of module M00173.
5. (S)-Malate <=> Fumarate. Reaction R01082 (Natpe_2311), as in step 5 of module M00173.
6. Fumarate <=> Succinate. Reaction R02164 (Natpe_2628, Natpe_2639, Natpe_2638, Natpe_2636, Natpe_2637), as in step 6 of module M00173.
7. Succinate => Succinyl-CoA. Reaction R00405 (Natpe_1543, Natpe_1542), as in step 7 of module M00173.
8. Succinyl-CoA => Succinate semialdehyde. Reaction R09280. No gene is listed for this step.
9. Succinate semialdehyde => 4-Hydroxybutanoic acid. Reaction R09281. No gene is listed for this step.
10. 4-Hydroxybutanoic acid => 4-Hydroxybutyryl-CoA. Reaction R09279. No gene is listed for this step.
11. 4-Hydroxybutyryl-CoA => Crotonoyl-CoA. Reaction R10782. No gene is listed for this step.
12. Crotonoyl-CoA => (S)-3-Hydroxybutanoyl-CoA. (S)-3-Hydroxybutanoyl-CoA <=> Crotonoyl-CoA + H2O (R03026, EC 4.2.1.17). Catalysed by enoyl-CoA hydratase / 3-hydroxyacyl-CoA dehydrogenase: Natpe_0919, Natpe_2624.
13. (S)-3-Hydroxybutanoyl-CoA => Acetoacetyl-CoA. (S)-3-Hydroxybutanoyl-CoA + NAD+ <=> Acetoacetyl-CoA + NADH + H+ (R01975, EC 1.1.1.35). Catalysed by enoyl-CoA hydratase / 3-hydroxyacyl-CoA dehydrogenase: Natpe_0919, Natpe_2624.
14. Acetoacetyl-CoA => Acetyl-CoA. 2 Acetyl-CoA <=> CoA + Acetoacetyl-CoA (R00238, EC 2.3.1.9). Catalysed by acetyl-CoA C-acetyltransferase: Natpe_1901, Natpe_2216, Natpe_2523, Natpe_2845.

## Further reactions
* (S)-Methylmalonyl-CoA => (R)-Methylmalonyl-CoA. (R)-Methylmalonyl-CoA <=> (S)-Methylmalonyl-CoA (R02765, EC 5.1.99.1). Catalysed by methylmalonyl-CoA/ethylmalonyl-CoA epimerase: Natpe_2107.
* (R)-Methylmalonyl-CoA <=> Succinyl-CoA (R00833, EC 5.4.99.2). Catalysed by methylmalonyl-CoA mutase, N-terminal domain: Natpe_1904, Natpe_2108; methylmalonyl-CoA mutase, C-terminal domain: Natpe_1905, Natpe_2838.
* L-erythro-3-Methylmalyl-CoA => 2-Methylfumaryl-CoA. L-erythro-3-Methylmalyl-CoA <=> 2-Methylfumaryl-CoA + H2O (R05076, EC 4.2.1.148). Catalysed by 2-methylfumaryl-CoA hydratase: Natpe_2591.
* 10-Formyltetrahydrofolate => 5,10-Methenyltetrahydrofolate. 5,10-Methenyltetrahydrofolate + H2O <=> 10-Formyltetrahydrofolate + H+ (R01655, EC 3.5.4.9). Catalysed by methylenetetrahydrofolate dehydrogenase (NADP+) / methenyltetrahydrofolate cyclohydrolase: Natpe_2509.
* 5,10-Methenyltetrahydrofolate => 5,10-Methylenetetrahydrofolate. 5,10-Methylenetetrahydrofolate + NADP+ <=> 5,10-Methenyltetrahydrofolate + NADPH (R01220, EC 1.5.1.5). Catalysed by methylenetetrahydrofolate dehydrogenase (NADP+) / methenyltetrahydrofolate cyclohydrolase: Natpe_2509.
* Acetate => Acetyl-CoA. ATP + Acetate + CoA <=> AMP + Diphosphate + Acetyl-CoA (R00235, EC 6.2.1.1). Catalysed by acetyl-CoA synthetase: Natpe_0314, Natpe_1799, Natpe_1903, Natpe_2678, Natpe_2680, Natpe_2921, Natpe_3072.

## Compounds on the reference map, across all species
CO2; Pyruvate; Acetyl-CoA; 2-Oxoglutarate; Acetate; Oxaloacetate; Succinate; Glyoxylate; Formate; Phosphoenolpyruvate; Malonyl-CoA; Succinyl-CoA; Propanoyl-CoA; Tetrahydrofolate; Fumarate; 5,10-Methylenetetrahydrofolate; (S)-Malate; Citrate; 3-Oxopropanoate; Acetyl phosphate; Succinate semialdehyde; 10-Formyltetrahydrofolate; CO; HCO3-; Isocitrate; Acetoacetyl-CoA; cis-Aconitate; 5-Methyltetrahydrofolate; 5,10-Methenyltetrahydrofolate; (3S)-Citryl-CoA; (S)-Methylmalonyl-CoA; Crotonoyl-CoA; Propenoyl-CoA; 4-Hydroxybutanoic acid; (3S)-Citramalyl-CoA; 3-Hydroxypropanoate; (S)-3-Hydroxybutanoyl-CoA; (R)-Methylmalonyl-CoA; L-Malyl-CoA; 3-Hydroxypropionyl-CoA; L-erythro-3-Methylmalyl-CoA; 2-Methylfumaryl-CoA; 4-Hydroxybutyryl-CoA; 3-Methylfumaryl-CoA

## Related pathways
* Carbon fixation by Calvin cycle
